Thiamine diphosphate biosynthesis in Streptomyces chattanoogensis

Class: Cofactor biosynthesis. Proteins placed by automatic annotation (unreviewed entries).

Sub-pathway: 4-amino-2-methyl-5-diphosphomethylpyrimidine from 5-amino-1-(5-phospho-D-ribosyl)imidazole
Step 2 of 3: hydroxymethylpyrimidine kinase (EC 2.7.1.49); phosphooxymethylpyrimidine kinase (EC 2.7.4.7). Genes: ADL29_03095 (A0A0N1JZM8)
  4-amino-5-hydroxymethyl-2-methylpyrimidine + ATP = 4-amino-2-methyl-5-(phosphooxymethyl)pyrimidine + ADP + H(+) [RHEA:23096]
  4-amino-2-methyl-5-(phosphooxymethyl)pyrimidine + ATP = 4-amino-2-methyl-5-(diphosphooxymethyl)pyrimidine + ADP [RHEA:19893]

Sub-pathway: thiamine phosphate from 4-amino-2-methyl-5-diphosphomethylpyrimidine and 4-methyl-5-(2-phosphoethyl)-thiazole
Step 1 of 1: thiamine phosphate synthase (EC 2.5.1.3). Genes: thiE (ADL29_23060, A0A0N0XVM2)
  4-methyl-5-(2-phosphooxyethyl)-thiazole + 4-amino-2-methyl-5-(diphosphooxymethyl)pyrimidine + H(+) = thiamine phosphate + diphosphate [RHEA:22328]
  2-(2-carboxy-4-methylthiazol-5-yl)ethyl phosphate + 4-amino-2-methyl-5-(diphosphooxymethyl)pyrimidine + 2 H(+) = thiamine phosphate + CO2 + diphosphate [RHEA:47848]
  2-[(2R,5Z)-2-carboxy-4-methylthiazol-5(2H)-ylidene]ethyl phosphate + 4-amino-2-methyl-5-(diphosphooxymethyl)pyrimidine + 2 H(+) = thiamine phosphate + CO2 + diphosphate [RHEA:47844]

Sub-pathway: thiamine diphosphate from thiamine phosphate
Step 1 of 1: thiamine-phosphate kinase (EC 2.7.4.16). Genes: thiL (ADL29_03090, A0A0N0H4I2)
  thiamine phosphate + ATP = thiamine diphosphate + ADP [RHEA:15913]

Not placed at a step:
Member: glycine oxidase (EC 1.4.3.19). Genes: ADL29_23075 (A0A0N0GYN4)
  glycine + O2 + H2O = glyoxylate + H2O2 + NH4(+) [RHEA:11532]
Member: phosphomethylpyrimidine synthase (EC 4.1.99.17). Genes: thiC (ADL29_07325, A0A0N0H2J9)
  5-amino-1-(5-phospho-beta-D-ribosyl)imidazole + S-adenosyl-L-methionine = 4-amino-2-methyl-5-(phosphooxymethyl)pyrimidine + CO + 5'-deoxyadenosine + formate + L-methionine + 3 H(+) [RHEA:24840]
Member: thiazole synthase (EC 2.8.1.10). Genes: thiG (ADL29_23085, A0A0N0GYE6)
  [ThiS sulfur-carrier protein]-C-terminal-Gly-aminoethanethioate + 2-iminoacetate + 1-deoxy-D-xylulose 5-phosphate = [ThiS sulfur-carrier protein]-C-terminal Gly-Gly + 2-[(2R,5Z)-2-carboxy-4-methylthiazol-5(2H)-ylidene]ethyl phosphate + 2 H2O + H(+) [RHEA:26297]
